One subsystem of Path2Models BMID000000140999, a genome-scale metabolic model of Glaciecola sp. (strain 4H-3-7+YE-5): 24 reactions and 52 genes.
The model assigns no subsystems; reactions are grouped by the KEGG pathway of their KEGG reaction, so a group may be only a fragment of its pathway. Arrows are two-way because the pipeline did not curate directions.

1. 10-Formyltetrahydrofolate:L-methionyl-tRNA N-formyltransferase, EC 2.1.2.9
   (6S)-5,6,7,8-tetrahydrofolate + N-formylmethionyl-tRNA(fMet) ⇌ 10-formyltetrahydrofolate(2-) + Met-tRNA(Met)  (intracellular)
   Genes: Glaag_0022

2. L-Methionine:tRNAMet ligase (AMP-forming), EC 6.1.1.10
   H(+) + diphosphate(3-) + AMP + Met-tRNA(Met) ⇌ ATP + L-methionine zwitterion + tRNA(Met)  (intracellular)
   Genes: Glaag_1883 or MetaCyc_GH3Q_1934_MONOMER

3. L-Cysteine:tRNA(Cys) ligase (AMP-forming), EC 6.1.1.16
   H(+) + ATP + L-cysteine zwitterion + tRNA(Cys) ⇌ diphosphate(3-) + AMP + L-cysteinyl-tRNA(Cys)  (intracellular)
   Genes: Glaag_1878 or MetaCyc_GH3Q_1929_MONOMER

4. L-glutamate:tRNA(Glu) ligase (AMP-forming), EC 6.1.1.17, 6.1.1.24
   ATP + L-glutamate + tRNA(Glu) ⇌ diphosphate(3-) + AMP + L-glutamyl-tRNA(Glu)  (intracellular)
   Genes: Glaag_1407 or MetaCyc_GH3Q_1449_MONOMER

5. Glu-tRNA(Gln):L-glutamine amido-ligase(ADP-forming), EC 6.3.5.7
   H2O + ATP + L-glutamine zwitterion + L-glutamyl-tRNA(Glu) ⇌ 2 H(+) + ADP + L-glutamate + Gln-tRNA(Gln) + phosphate  (intracellular)
   Genes: Glaag_0927 or Glaag_1531

6. L-Glutamine:tRNA(Gln) ligase (AMP-forming), EC 6.1.1.18
   H(+) + diphosphate(3-) + AMP + Gln-tRNA(Gln) ⇌ ATP + L-glutamine zwitterion + tRNA(Gln)  (intracellular)
   Genes: Glaag_2080 or MetaCyc_GH3Q_2134_MONOMER or MetaCyc_GH3Q_4003_MONOMER

7. Asp-tRNA(Asn):L-glutamine amido-ligase (ADP-forming), EC 6.3.5.6
   H2O + ATP + L-glutamine zwitterion + L-aspartyl-tRNA(Asn) ⇌ 2 H(+) + ADP + L-glutamate + Asn-tRNA(Asn) + phosphate  (intracellular)
   Genes: Glaag_0927 or Glaag_1531

8. L-Asparagine:tRNA(Asn) ligase (AMP-forming), EC 6.1.1.22
   H(+) + diphosphate(3-) + AMP + Asn-tRNA(Asn) ⇌ L-asparagine zwitterion + ATP + tRNA(Asn)  (intracellular)
   Genes: Glaag_1866 or MetaCyc_GH3Q_1917_MONOMER

9. L-Isoleucine:tRNA(Ile) ligase (AMP-forming), EC 6.1.1.5
   H(+) + diphosphate(3-) + AMP + L-isoleucyl-tRNA(Ile) ⇌ L-isoleucine zwitterion + ATP + tRNA(Ile)  (intracellular)
   Genes: Glaag_1154 or MetaCyc_GH3Q_1182_MONOMER

10. L-Histidine:tRNA(His) ligase (AMP-forming), EC 6.1.1.21
   H(+) + diphosphate(3-) + AMP + L-histidyl-tRNA(His) ⇌ L-histidine zwitterion + ATP + tRNA(His)  (intracellular)
   Genes: Glaag_1207 or MetaCyc_GH3Q_1239_MONOMER

11. L-Phenylalanine:tRNA(Ala) ligase (AMP-forming), EC 6.1.1.20
   H(+) + diphosphate(3-) + AMP + L-phenylalanyl-tRNA(Phe) ⇌ ATP + tRNA(Phe) + L-phenylalanine  (intracellular)
   Genes: Glaag_2546 or Glaag_2547 or MetaCyc_GH3Q_2607_MONOMER or MetaCyc_GH3Q_2608_MONOMER

12. L-Arginine:tRNA(Arg) ligase (AMP-forming), EC 6.1.1.19
   2 H(+) + diphosphate(3-) + AMP + Arg-tRNA(Arg) ⇌ ATP + L-argininium(1+) + tRNA(Arg)  (intracellular)
   Genes: Glaag_3036 or MetaCyc_GH3Q_3101_MONOMER

13. glycine:tRNA(Gly) ligase (AMP-forming), EC 6.1.1.14
   H(+) + diphosphate(3-) + AMP + glycyl-tRNA(Gly) ⇌ glycine + ATP + tRNA(Gly)  (intracellular)
   Genes: Glaag_0008 or Glaag_0009 or MetaCyc_GH3Q_8_MONOMER or MetaCyc_GH3Q_9_MONOMER

14. L-Aspartate:tRNA(Asp) ligase (AMP-forming), EC 6.1.1.12, 6.1.1.23
   ATP + L-aspartate(1-) + tRNA(Asp) ⇌ diphosphate(3-) + AMP + L-aspartyl-tRNA(Asn)  (intracellular)
   Genes: Glaag_1378 or MetaCyc_GH3Q_1417_MONOMER

15. L-Serine:tRNA(Ser) ligase (AMP-forming), EC 6.1.1.11
   H(+) + diphosphate(3-) + AMP + L-seryl-tRNA(Ser) ⇌ ATP + L-serine + tRNA(Ser)  (intracellular)
   Genes: Glaag_2506 or MetaCyc_GH3Q_2567_MONOMER

16. L-serine:tRNASec ligase (AMP-forming), EC 6.1.1.11
   H(+) + ATP + L-serine + tRNA(Sec) ⇌ diphosphate(3-) + AMP + L-seryl-tRNA(Sec)  (intracellular)
   Genes: Glaag_2506 or MetaCyc_GH3Q_2567_MONOMER

17. L-Valine:tRNAVal ligase (AMP-forming), EC 6.1.1.9
   H(+) + diphosphate(3-) + AMP + L-valyl-tRNA(Val) ⇌ L-valine zwitterion + ATP + tRNA(Val)  (intracellular)
   Genes: Glaag_3546 or MetaCyc_GH3Q_3624_MONOMER

18. L-Alanine:tRNA(Ala) ligase (AMP-forming), EC 6.1.1.7
   H(+) + diphosphate(3-) + AMP + Ala-tRNA(Ala) ⇌ ATP + L-alanine zwitterion + tRNA(Ala)  (intracellular)
   Genes: Glaag_1313 or MetaCyc_GH3Q_1346_MONOMER

19. L-Lysine:tRNALys ligase (AMP-forming), EC 6.1.1.6
   H(+) + ATP + L-lysinium(1+) + MNXM95609 ⇌ diphosphate(3-) + AMP + L-lysyl-tRNA(Lys)  (intracellular)
   Genes: Glaag_0513 or Glaag_3034 or MetaCyc_GH3Q_3098_MONOMER or MetaCyc_GH3Q_535_MONOMER

20. L-Leucine:tRNA(Leu) ligase (AMP-forming), EC 6.1.1.4
   H(+) + diphosphate(3-) + AMP + Leu-tRNA(Leu) ⇌ L-leucine zwitterion + ATP + tRNA(Leu)  (intracellular)
   Genes: Glaag_2764 or MetaCyc_GH3Q_2828_MONOMER

21. L-Threonine:tRNA(Thr) ligase (AMP-forming), EC 6.1.1.3
   H(+) + diphosphate(3-) + AMP + L-threonyl-tRNA(Thr) ⇌ L-threonine zwitterion + ATP + tRNA(Thr)  (intracellular)
   Genes: Glaag_2551 or MetaCyc_GH3Q_2612_MONOMER

22. L-Tryptophan -tRNA(Trp) ligase (AMP-forming), EC 6.1.1.2
   H(+) + diphosphate(3-) + AMP + L-tryptophyl-tRNA(Trp) ⇌ ATP + tRNA(Trp) + L-tryptophan zwitterion  (intracellular)
   Genes: Glaag_0724 or Glaag_3950 or MetaCyc_GH3Q_747_MONOMER or MetaCyc_GH3Q_4028_MONOMER

23. L-Tyrosine:tRNA(Tyr) ligase (AMP-forming), EC 6.1.1.1
   H(+) + diphosphate(3-) + AMP + L-tyrosyl-tRNA(Tyr) ⇌ ATP + L-tyrosine zwitterion + tRNA(Tyr)  (intracellular)
   Genes: Glaag_0591 or MetaCyc_GH3Q_613_MONOMER

24. L-proline:tRNA(Pro) ligase (AMP-forming), EC 6.1.1.15
   H(+) + diphosphate(3-) + AMP + L-prolyl-tRNA(Pro) ⇌ L-proline + ATP + tRNA(Pro)  (intracellular)
   Genes: Glaag_3126 or MetaCyc_GH3Q_3197_MONOMER

Subsystem: Aminoacyl-tRNA biosynthesis